A KEGG organism pathway
Organism: Pyrococcus furiosus DSM 3638 (Prokaryotes > Archaea > Methanobacteriota > Pyrococcus)
Genes are placed on KEGG's reference pathway by orthology. The organism may not use every step.

[Interactions and regulation (reference wiring, genes placed by orthology)]
- PF0345 [moaD]/PF0543 [moaD]/PF1605 [moaD] binds PF0003 [moeB]/PF0009 [moeB]/PF1289 [moeB].
- PF0345 [moaD]/PF0543 [moaD]/PF1605 [moaD] activates PF0100 [MOCS2B].

[Genes]
- PF0100: molybdopterin converting factor (subunit 2) [K03635; EC 2.8.1.12]
- PF0090: molybdenum cofactor biosynthesis protein [K03639; EC 4.1.99.22]
- PF0345: molybdopterin converting factor, subunit 1 [K03636]
- PF0543: molybdopterin converting factor, subunit 1 [K03636]
- PF1605: hypothetical protein [K03636]
- PF0003: moeB-like protein [K21029; EC 2.7.7.80]
- PF0009: thiamine biosynthesis protein [K21029; EC 2.7.7.80]
- PF1289: molybdopterin biosynthesis protein moeb [K21029; EC 2.7.7.80]
- PF1854: molybdenum cofactor biosynthesis protein [K03637; EC 4.6.1.17]
- PF0372: molybdenum cofactor biosynthesis protein [K03638; EC 2.7.7.75]
- PF1288: putative thiamin biosynthesis protein thiI [K03151; EC 2.8.1.4]
- PF1487: putative thiamin biosynthesis protein thiI [K03151; EC 2.8.1.4]
- PF1835: putative thiamin biosynthesis protein thiI [K03151; EC 2.8.1.4]
- PF1061: hypothetical protein [K03154]

The pathway described above: Sulfur relay system - Pyrococcus furiosus DSM 3638
KEGG pathway pfu04122
Class: Genetic Information Processing > Folding, sorting and degradation
